Protein modification > targeting peptide maturation > plastid > stromal processing peptidase (SPP)
Vanilla planifolia, MapMan bin assignment (PLAZA 5.0)

Identifier: 18.11.3.5
Parent bin: Protein modification > targeting peptide maturation > plastid

Genes assigned to this bin (1):
- HPP92_022034
